Vitamin B6 metabolism in unclassified Agathobaculum (metagenomic species pangenome msp_1017)
Subsystem of Gut microbiome atlas model msp_1017, a genome-scale metabolic model of unclassified Agathobaculum (metagenomic species pangenome msp_1017). It holds 7 reactions.
The model file names no subsystems; reactions are grouped by the subsystem or pathway that their identifiers have in BiGG, VMH, KEGG or MetaCyc, so a group may be only a fragment of its pathway.

1. ATP:pyridoxal 5'-phosphotransferase, EC 2.7.1.35
   ATP + Pyridoxal -> ADP + Pyridoxal phosphate  (cytosol)

2. ATP:pyridoxal 5'-phosphotransferase, EC 2.7.1.35
   ATP + Pyridoxol -> ADP + Pyridoxine phosphate  (cytosol)

3. ATP:pyridoxal 5'-phosphotransferase, EC 2.7.1.35
   ATP + PM -> ADP + Pyridoxamine phosphate  (cytosol)

4. O-Phospho-4-hydroxy-L-threonine:2-oxoglutarate aminotransferase, EC 2.6.1.52
   2-Oxoglutarate + 4-(Phosphonooxy)-threonine <-> L-Glutamate + 2-Oxo-3-hydroxy-4-phosphobutanoate  (cytosol)

5. O-Phospho-4-hydroxy-L-threonine phospho-lyase (adding water), EC 4.2.3.1
   H2O + 4-(Phosphonooxy)-threonine -> Phosphate + H+ + 4-Hydroxy-L-threonine  (cytosol)

6. NAD-dependent threonine 4-phosphate dehydrogenase, EC 1.1.1.262
   NAD + 4-(Phosphonooxy)-threonine <-> NADH + H+ + 2-Amino-3-oxo-4-phosphonooxybutyrate  (cytosol)

7. rxn05116
   H+ + 2-Amino-3-oxo-4-phosphonooxybutyrate -> CO2 + 3-Amino-2-oxopropyl phosphate  (cytosol)